# Biosynthesis of various plant secondary metabolites - Stenomitos frigidus
KEGG pathway sfri00999
Organism: Stenomitos frigidus (Prokaryotes > Bacteria > Cyanobacteriota > Stenomitos)
Projected from a reference pathway through KEGG orthologs, so not all of it need apply to this organism.
Only part of this genome's gene assignments is listed here.
Class: Metabolism > Biosynthesis of other secondary metabolites

## Reactions
* L-Methionine => S-Adenosyl-L-methionine. Orthophosphate + Diphosphate + S-Adenosyl-L-methionine <=> ATP + L-Methionine + H2O (R00177, EC 2.5.1.6). Catalysed by S-adenosylmethionine synthetase: metK (RBJ76_19320).
* cis-beta-D-Glucosyl-2-hydroxycinnamate => cis-2-Hydroxycinnamate. cis-beta-D-Glucosyl-2-hydroxycinnamate + H2O <=> cis-2-Hydroxycinnamate + D-Glucose (R04998, EC 3.2.1.21). Catalysed by beta-glucosidase: RBJ76_06990.
